AMP biosynthesis via de novo pathway in Hymenobacter fodinae

Class: Purine metabolism. Proteins placed by automatic annotation (unreviewed entries).

Sub-pathway: AMP from IMP
Step 1 of 2: adenylosuccinate synthase (EC 6.3.4.4). Genes: purA (EU556_07155, A0A4Z0PDL7)
  IMP + L-aspartate + GTP = N(6)-(1,2-dicarboxyethyl)-AMP + GDP + phosphate + 2 H(+) [RHEA:15753]
Step 2 of 2: adenylosuccinate lyase (EC 4.3.2.2). Genes: purB (EU556_17800, A0A4Z0P4S9)
  (2S)-2-[5-amino-1-(5-phospho-beta-D-ribosyl)imidazole-4-carboxamido]succinate = 5-amino-1-(5-phospho-beta-D-ribosyl)imidazole-4-carboxamide + fumarate [RHEA:23920]
  N(6)-(1,2-dicarboxyethyl)-AMP = fumarate + AMP [RHEA:16853]
